# Peroxisome - Bombyx mori (domestic silkworm)
KEGG pathway bmor04146
Organism: Bombyx mori (domestic silkworm) (Eukaryotes > Animals > Insects > Lepidoptera)
Genes are placed on KEGG's reference pathway by orthology. The organism may not use every step.
Class: Cellular Processes > Transport and catabolism

Interactions and regulation (reference wiring, genes placed by orthology)
* Pex1 is linked to Pex6 (relation type not given).
* Pex7 is linked to Pex5 (relation type not given).
* Pex5 is linked to Pex14 (relation type not given).
* Pex13 is linked to Pex14 (relation type not given).

Genes
* Pex16 (105842517): peroxisomal membrane protein PEX16 [K13335]
* Pex3 (692959): peroxisomal biogenesis factor 3 [K13336]
* Pex19 (101743537): peroxisomal biogenesis factor 19 [K13337]
* Pmp70 (101743534): ATP-binding cassette sub-family D member 3 [K05677; EC 7.6.2.4]
* Pex1 (101739781): peroxisome biogenesis factor 1 isoform X1 [K13338; EC 3.6.4.-]
* Pex6 (110384950): peroxisome biogenesis protein 6 isoform X1 [K13339; EC 3.6.4.-]
* Pex7 (101742196): peroxisomal targeting signal 2 receptor [K13341]
* Pex5 (101746999): peroxisomal targeting signal 1 receptor [K13342]
* Pex14 (692961): peroxisomal membrane anchor protein [K13343]
* Pex13 (101746231): peroxisomal membrane protein PEX13 isoform X2 [K13344]
* Pex12 (101735612): peroxisome assembly protein 12 isoform X1 [K13345]
* Pex10 (101738327): peroxisome biogenesis factor 10 [K13346; EC 2.3.2.27]
* Pex2 (101743280): peroxisome biogenesis factor 2 [K06664; EC 2.3.2.27, 2.3.2.36]
* 733112: peroxisomal membrane protein PMP22 [K13347]
* 101739612: mpv17-like protein 2 [K13348]
* 101738565: mpv17-like protein [K13348]
* 101737781: protein Mpv17 [K13348]
* 101736373: mpv17-like protein 2 isoform X2 [K13348]
* 101743379: mpv17-like protein [K13348]
* 101737744: mpv17-like protein [K13349]
* Pex11ab (101737384): peroxisomal membrane protein 11B [K13352]
* 101737483: peroxisomal membrane protein 11C [K13353]
* 101737343: peroxisomal membrane protein 11C [K13353]
* 101737458: peroxisomal membrane protein PMP34 [K13354]
* 101737745: peroxisomal membrane protein PMP34-like [K13354]
* Hacl (692884): 2-hydroxyphytanoyl-CoA lyase [K12261; EC 4.1.2.63]
* Amacr (101736242): alpha-methylacyl-CoA racemase [K01796; EC 5.1.99.4]
* 101739774: phytanoyl-CoA dioxygenase, peroxisomal [K00477; EC 1.14.11.18]
* 692832: phytanoyl-CoA dioxygenase peroxisomal precursor [K00477; EC 1.14.11.18]
* 105842603: probable phytanoyl-CoA dioxygenase [K00477; EC 1.14.11.18]
* 101735662: peroxisomal acyl-coenzyme A oxidase 3 isoform X1 [K00232; EC 1.3.3.6]
* Acox3 (101746776): peroxisomal acyl-coenzyme A oxidase 3 isoform X1 [K00232; EC 1.3.3.6]
* 101744100: probable peroxisomal acyl-coenzyme A oxidase 1 [K00232; EC 1.3.3.6]
* 101744530: probable peroxisomal acyl-coenzyme A oxidase 1 [K00232; EC 1.3.3.6]
* 101744386: probable peroxisomal acyl-coenzyme A oxidase 1 [K00232; EC 1.3.3.6]
* 101744242: probable peroxisomal acyl-coenzyme A oxidase 1 [K00232; EC 1.3.3.6]
* 101744675: probable peroxisomal acyl-coenzyme A oxidase 1 isoform X1 [K00232; EC 1.3.3.6]
* 101743803: probable peroxisomal acyl-coenzyme A oxidase 1 [K00232; EC 1.3.3.6]
* 101745499: peroxisomal multifunctional enzyme type 2 [K12405; EC 1.1.1.-, 4.2.1.107, 4.2.1.119]
* ScpX (692782): sterol carrier protein x [K08764; EC 2.3.1.176]
* 101739578: delta(3,5)-Delta(2,4)-dienoyl-CoA isomerase, mitochondrial [K12663; EC 5.3.3.21]
* ABCD (101735553): ATP-binding cassette sub-family D member [K05676; EC 7.6.2.4]
* 101742560: long-chain-fatty-acid--CoA ligase 5 isoform X1 [K01897; EC 6.2.1.3]
* Acsl (101738882): long-chain-fatty-acid--CoA ligase 4 isoform X2 [K01897; EC 6.2.1.3]
* Dci (101741227): enoyl-CoA delta isomerase 2 [K13239; EC 5.3.3.8]
* 101735660: nucleoside diphosphate-linked moiety X motif 19-like [K13355; EC 3.6.1.77]
* CRAT (101742645): carnitine O-acetyltransferase [K00624; EC 2.3.1.7]
* Dhap-at (101744539): dihydroxyacetone phosphate acyltransferase isoform X1 [K00649; EC 2.3.1.42]
* Agps (101738589): alkyldihydroxyacetonephosphate synthase [K00803; EC 2.5.1.26]
* 101742285: fatty acyl-CoA reductase 1-like [K13356; EC 1.2.1.84]
* 101739999: putative fatty acyl-CoA reductase CG5065 isoform X1 [K13356; EC 1.2.1.84]
* 101746898: fatty acyl-CoA reductase wat isoform X1 [K13356; EC 1.2.1.84]
* 105841245: fatty acyl-CoA reductase wat-like [K13356; EC 1.2.1.84]
* 105841608: putative fatty acyl-CoA reductase CG5065 isoform X2 [K13356; EC 1.2.1.84]
* 101743396: fatty acyl-CoA reductase wat [K13356; EC 1.2.1.84]
* 101744120: putative fatty acyl-CoA reductase CG5065 [K13356; EC 1.2.1.84]
* 101744260: putative fatty acyl-CoA reductase CG5065 [K13356; EC 1.2.1.84]
* 101741864: fatty acyl-CoA reductase wat isoform X2 [K13356; EC 1.2.1.84]
* 101742447: fatty acyl-CoA reductase wat isoform X1 [K13356; EC 1.2.1.84]
* 101735916: fatty acyl-CoA reductase wat [K13356; EC 1.2.1.84]
* 101744406: putative fatty acyl-CoA reductase CG5065 [K13356; EC 1.2.1.84]
* 101739190: putative fatty acyl-CoA reductase CG5065 [K13356; EC 1.2.1.84]
* 101739328: putative fatty acyl-CoA reductase CG5065 [K13356; EC 1.2.1.84]
* 101744378: putative fatty acyl-CoA reductase CG5065 [K13356; EC 1.2.1.84]
* 105842124: putative fatty acyl-CoA reductase CG5065 isoform X1 [K13356; EC 1.2.1.84]
* 101738716: putative fatty acyl-CoA reductase CG5065 isoform X2 [K13356; EC 1.2.1.84]
* 101745831: putative fatty acyl-CoA reductase CG5065 [K13356; EC 1.2.1.84]
* 101741681: putative fatty acyl-CoA reductase CG5065 [K13356; EC 1.2.1.84]
* 101740425: putative fatty acyl-CoA reductase CG5065 [K13356; EC 1.2.1.84]
* 101741449: putative fatty acyl-CoA reductase CG5065 [K13356; EC 1.2.1.84]
* 101740654: fatty acyl-CoA reductase wat [K13356; EC 1.2.1.84]
* 101741731: putative fatty acyl-CoA reductase CG8306 [K13356; EC 1.2.1.84]
* Far (692514): fatty-acyl reductase [K13356; EC 1.2.1.84]
* 101743432: fatty acyl-CoA reductase 1-like [K13356; EC 1.2.1.84]
* 101742863: fatty acyl-CoA reductase wat isoform X2 [K13356; EC 1.2.1.84]
* Mk (100101205): mevalonate kinase [K00869; EC 2.7.1.36]
* Mpk (692835): phosphomevalonate kinase [K13273; EC 2.7.4.2]
* Agxt (101737836): serine--pyruvate aminotransferase, mitochondrial isoform X2 [K00830; EC 2.6.1.44, 2.6.1.45, 2.6.1.51]
* Daao2 (101737245): D-amino-acid oxidase [K00273; EC 1.4.3.3]
* Daao1 (101746741): D-aspartate oxidase [K00272; EC 1.4.3.1]
* Idh (692823): isocitrate dehydrogenase [K00031; EC 1.1.1.42]
* 100101164: NADPH-specific isocitrate dehydrogenase [K00031; EC 1.1.1.42]
* Hmgc (692821): hydroxymethylglutaryl-CoA lyase [K01640; EC 4.1.3.4]
* Hao (101745562): hydroxyacid oxidase 1 [K11517; EC 1.1.3.15]
* 101743673: catalase [K03781; EC 1.11.1.6]
* Cat (692456): catalase [K03781; EC 1.11.1.6]
* 101746170: catalase [K03781; EC 1.11.1.6]
* 101737928: catalase [K03781; EC 1.11.1.6]
* 101746029: catalase [K03781; EC 1.11.1.6]
* 101741329: catalase [K03781; EC 1.11.1.6]
* Prx5 (732921): peroxiredoxin [K11187; EC 1.11.1.24]
* 101744723: superoxide dismutase [Cu-Zn] [K04565; EC 1.15.1.1]
* Time (692772): time interval measuring enzyme-esterase A4 precursor [K04565; EC 1.15.1.1]
* Sod1 (692639): superoxide dismutase [Cu-Zn] [K04565; EC 1.15.1.1]
* Sod2 (692736): Mn superoxide dismutase [K04564; EC 1.15.1.1]
* Jafrac1 (692638): thiol peroxiredoxin [K13279; EC 1.11.1.24]
* Aox2 (100126537): aldehyde oxidase 2 [K00106; EC 1.17.1.4, 1.17.3.2]
* 101736569: xanthine dehydrogenase 1 [K00106; EC 1.17.1.4, 1.17.3.2]
* 101738479: xanthine dehydrogenase 2 [K00106; EC 1.17.1.4, 1.17.3.2]
* 101738607: LOW QUALITY PROTEIN: xanthine dehydrogenase 1 [K00106; EC 1.17.1.4, 1.17.3.2]
* 101738209: xanthine dehydrogenase isoform X1 [K00106; EC 1.17.1.4, 1.17.3.2]
* 101738746: xanthine dehydrogenase/oxidase [K00106; EC 1.17.1.4, 1.17.3.2]
* 101739179: indole-3-acetaldehyde oxidase [K00106; EC 1.17.1.4, 1.17.3.2]
* 101741112: xanthine dehydrogenase/oxidase [K00106; EC 1.17.1.4, 1.17.3.2]
* Aox1 (100126538): aldehyde oxidase 1 [K00106; EC 1.17.1.4, 1.17.3.2]
* Xdh2 (692757): xanthine dehydrogenase 2 [K00106; EC 1.17.1.4, 1.17.3.2]
* ry (692751): xanthine dehydrogenase 1 [K00106; EC 1.17.1.4, 1.17.3.2]
* 101745761: dehydrogenase/reductase SDR family member 4 [K11147; EC 1.1.-.-]
* Dhrs4 (101739283): dehydrogenase/reductase SDR family member 4 [K11147; EC 1.1.-.-]
